Organism: Capsella rubella
Source: PlantRegMap
Method: promoter scan with the factor's binding motif, no further support

Genes with the motif in their promoter (375):
Carubv10009668m.g, Carubv10024365m.g, Carubv10012421m.g, Carubv10023342m.g, Carubv10025872m.g, Carubv10000427m.g, Carubv10022196m.g, Carubv10017200m.g, Carubv10025732m.g, Carubv10004877m.g, Carubv10025443m.g, Carubv10008711m.g, Carubv10012425m.g, Carubv10001926m.g, Carubv10000124m.g, Carubv10020257m.g, Carubv10011633m.g, Carubv10027701m.g, Carubv10026558m.g, Carubv10027518m.g, Carubv10017853m.g, Carubv10017807m.g, Carubv10010216m.g, Carubv10003897m.g, Carubv10004021m.g,
Carubv10026916m.g, Carubv10023366m.g, Carubv10001713m.g, Carubv10014229m.g, Carubv10019959m.g, Carubv10007535m.g, Carubv10020803m.g, Carubv10004048m.g, Carubv10004639m.g, Carubv10019327m.g, Carubv10017357m.g, Carubv10027560m.g, Carubv10012152m.g, Carubv10014234m.g, Carubv10017570m.g, Carubv10006533m.g, Carubv10021210m.g, Carubv10022104m.g, Carubv10013224m.g, Carubv10011343m.g, Carubv10005101m.g, Carubv10019239m.g, Carubv10026642m.g, Carubv10028548m.g, Carubv10014737m.g,
Carubv10006390m.g, Carubv10024944m.g, Carubv10011477m.g, Carubv10006300m.g, Carubv10017960m.g, Carubv10022769m.g, Carubv10019157m.g, Carubv10027866m.g, Carubv10001744m.g, Carubv10011235m.g, Carubv10004454m.g, Carubv10006191m.g, Carubv10027978m.g, Carubv10028185m.g, Carubv10016680m.g, Carubv10015463m.g, Carubv10000408m.g, Carubv10012635m.g, Carubv10015591m.g, Carubv10019463m.g, Carubv10011572m.g, Carubv10022179m.g, Carubv10017424m.g, Carubv10011390m.g, Carubv10017943m.g,
Carubv10000097m.g, Carubv10021276m.g, Carubv10015911m.g, Carubv10020613m.g, Carubv10000324m.g, Carubv10014731m.g, Carubv10026655m.g, Carubv10018771m.g, Carubv10011280m.g, Carubv10026930m.g, Carubv10010897m.g, Carubv10019119m.g, Carubv10002706m.g, Carubv10020144m.g, Carubv10018704m.g, Carubv10022252m.g, Carubv10026085m.g, Carubv10027239m.g, Carubv10008195m.g, Carubv10008215m.g, Carubv10012609m.g, Carubv10003480m.g, Carubv10001978m.g, Carubv10006527m.g, Carubv10011724m.g,
Carubv10011772m.g, Carubv10027791m.g, Carubv10000014m.g, Carubv10016817m.g, Carubv10002901m.g, Carubv10026084m.g, Carubv10016455m.g, Carubv10002956m.g, Carubv10008773m.g, Carubv10027976m.g, Carubv10011460m.g, Carubv10002761m.g, Carubv10013503m.g, Carubv10000108m.g, Carubv10018660m.g, Carubv10005350m.g, Carubv10018308m.g, Carubv10027729m.g, Carubv10016003m.g, Carubv10021986m.g, Carubv10015481m.g, Carubv10028058m.g, Carubv10007126m.g, Carubv10016463m.g, Carubv10013487m.g,
Carubv10001257m.g, Carubv10003262m.g, Carubv10008274m.g, Carubv10001118m.g, Carubv10004796m.g, Carubv10006020m.g, Carubv10022240m.g, Carubv10028495m.g, Carubv10016830m.g, Carubv10023891m.g, Carubv10026079m.g, Carubv10022132m.g, Carubv10007605m.g, Carubv10006995m.g, Carubv10011578m.g, Carubv10004380m.g, Carubv10006373m.g, Carubv10022206m.g, Carubv10004061m.g, Carubv10022453m.g, Carubv10005198m.g, Carubv10021814m.g, Carubv10002025m.g, Carubv10014655m.g, Carubv10014631m.g,
Carubv10020752m.g, Carubv10011876m.g, Carubv10011624m.g, Carubv10017418m.g, Carubv10011977m.g, Carubv10007152m.g, Carubv10025181m.g, Carubv10017641m.g, Carubv10021591m.g, Carubv10018803m.g, Carubv10016771m.g, Carubv10019156m.g, Carubv10027434m.g, Carubv10022295m.g, Carubv10008151m.g, Carubv10022496m.g, Carubv10019952m.g, Carubv10015115m.g, Carubv10023135m.g, Carubv10000482m.g, Carubv10017364m.g, Carubv10003386m.g, Carubv10016067m.g, Carubv10022842m.g, Carubv10017695m.g,
Carubv10016429m.g, Carubv10023152m.g, Carubv10002694m.g, Carubv10020945m.g, Carubv10008813m.g, Carubv10011974m.g, Carubv10005874m.g, Carubv10010007m.g, Carubv10007521m.g, Carubv10021563m.g, Carubv10021263m.g, Carubv10016179m.g, Carubv10001824m.g, Carubv10000700m.g, Carubv10004495m.g, Carubv10013209m.g, Carubv10019118m.g, Carubv10027082m.g, Carubv10010821m.g, Carubv10010029m.g, Carubv10015449m.g, Carubv10010500m.g, Carubv10018453m.g, Carubv10013560m.g, Carubv10015034m.g,
Carubv10017341m.g, Carubv10007503m.g, Carubv10018893m.g, Carubv10014854m.g, Carubv10007729m.g, Carubv10013269m.g, Carubv10022451m.g, Carubv10027439m.g, Carubv10013275m.g, Carubv10004424m.g, Carubv10028357m.g, Carubv10026361m.g, Carubv10000423m.g, Carubv10012542m.g, Carubv10004697m.g, Carubv10014946m.g, Carubv10011759m.g, Carubv10015621m.g, Carubv10011047m.g, Carubv10005060m.g, Carubv10027704m.g, Carubv10004324m.g, Carubv10025258m.g, Carubv10017205m.g, Carubv10024318m.g,
Carubv10003598m.g, Carubv10027032m.g, Carubv10008541m.g, Carubv10020375m.g, Carubv10028077m.g, Carubv10027029m.g, Carubv10002734m.g, Carubv10016271m.g, Carubv10016392m.g, Carubv10025083m.g, Carubv10003648m.g, Carubv10025173m.g, Carubv10013125m.g, Carubv10019315m.g, Carubv10008240m.g, Carubv10028081m.g, Carubv10016691m.g, Carubv10018005m.g, Carubv10015052m.g, Carubv10017610m.g, Carubv10022086m.g, Carubv10016097m.g, Carubv10024489m.g, Carubv10010974m.g, Carubv10001111m.g,
Carubv10000369m.g, Carubv10022928m.g, Carubv10015328m.g, Carubv10016930m.g, Carubv10027813m.g, Carubv10016059m.g, Carubv10005634m.g, Carubv10012779m.g, Carubv10011627m.g, Carubv10018251m.g, Carubv10014766m.g, Carubv10006936m.g, Carubv10023706m.g, Carubv10028668m.g, Carubv10009210m.g, Carubv10013117m.g, Carubv10013862m.g, Carubv10027043m.g, Carubv10026000m.g, Carubv10023415m.g, Carubv10026775m.g, Carubv10028105m.g, Carubv10002019m.g, Carubv10002139m.g, Carubv10005740m.g,
Carubv10023166m.g, Carubv10023933m.g, Carubv10028494m.g, Carubv10004355m.g, Carubv10018852m.g, Carubv10011395m.g, Carubv10007408m.g, Carubv10006942m.g, Carubv10022292m.g, Carubv10027919m.g, Carubv10006298m.g, Carubv10027504m.g, Carubv10023545m.g, Carubv10008790m.g, Carubv10003188m.g, Carubv10024826m.g, Carubv10027057m.g, Carubv10011616m.g, Carubv10012500m.g, Carubv10005649m.g, Carubv10013742m.g, Carubv10022219m.g, Carubv10016074m.g, Carubv10025869m.g, Carubv10027416m.g,
Carubv10012656m.g, Carubv10014375m.g, Carubv10015433m.g, Carubv10004653m.g, Carubv10022656m.g, Carubv10011316m.g, Carubv10010281m.g, Carubv10010495m.g, Carubv10001870m.g, Carubv10007228m.g, Carubv10009689m.g, Carubv10004386m.g, Carubv10015477m.g, Carubv10023098m.g, Carubv10008831m.g, Carubv10016814m.g, Carubv10006530m.g, Carubv10018506m.g, Carubv10011715m.g, Carubv10021834m.g, Carubv10019022m.g, Carubv10026991m.g, Carubv10001784m.g, Carubv10022036m.g, Carubv10007064m.g,
Carubv10004295m.g, Carubv10007601m.g, Carubv10006486m.g, Carubv10025593m.g, Carubv10015096m.g, Carubv10000385m.g, Carubv10006553m.g, Carubv10018571m.g, Carubv10021017m.g, Carubv10006368m.g, Carubv10023500m.g, Carubv10026462m.g, Carubv10017380m.g, Carubv10020231m.g, Carubv10028212m.g, Carubv10026107m.g, Carubv10019547m.g, Carubv10022015m.g, Carubv10000779m.g, Carubv10016107m.g, Carubv10013337m.g, Carubv10025635m.g, Carubv10010843m.g, Carubv10023904m.g, Carubv10017071m.g,
Carubv10021222m.g, Carubv10009228m.g, Carubv10021467m.g, Carubv10027770m.g, Carubv10013906m.g, Carubv10020242m.g, Carubv10015282m.g, Carubv10027676m.g, Carubv10024932m.g, Carubv10012032m.g, Carubv10012480m.g, Carubv10011140m.g, Carubv10025845m.g, Carubv10028018m.g, Carubv10016435m.g, Carubv10002895m.g, Carubv10020537m.g, Carubv10018989m.g, Carubv10011894m.g, Carubv10015281m.g, Carubv10011308m.g, Carubv10019813m.g, Carubv10002618m.g, Carubv10011747m.g, Carubv10012567m.g

Regulon: Carubv10020051m.g targets
